A KEGG organism pathway
Organism: Rhodococcus pyridinivorans SB3094 (Prokaryotes > Bacteria > Actinomycetota > Rhodococcus)
Derived from the reference map by orthology, which does not show that the pathway is active here.

Reactions
Dolichyl phosphate D-mannose + [Protein]-L-serine <=> Dolichyl phosphate + G13027 (R07620, EC 2.4.1.109). Catalysed by dolichyl-phosphate-mannose-protein mannosyltransferase: Y013_21380.

This pathway is Other types of O-glycan biosynthesis - Rhodococcus pyridinivorans SB3094.
KEGG pathway rpy00514
Class: Metabolism > Glycan biosynthesis and metabolism
